# Primary bile acid biosynthesis - Nyctereutes procyonoides (raccoon dog)
KEGG pathway npo00120
Organism: Nyctereutes procyonoides (raccoon dog) (Eukaryotes > Animals > Mammals > Carnivora)
Derived from the reference map by orthology, which does not show that the pathway is active here.
Class: Metabolism > Lipid metabolism

Bile acids are steroid carboxylic acids derived from cholesterol in vertebrates. The primary bile acids, cholic acid and chenodeoxycholic acid, are synthesized in the liver and conjugated with taurine or glycine before secretion via bile into the intestine. The conversion from cholesterol to cholic and chenodeoxycholic acids involves four steps: 1) the initiation of synthesis by 7alpha-hydroxylation of sterol precursors, 2) further modifications to the ring structures, 3) side-chain oxidation and shortening (cleavage) by three carbons, and 4) conjugation of the bile acid with taurine or glycine.

beta-Oxidation, peroxisome, tri/dihydroxycholestanoyl-CoA => choloyl/chenodeoxycholoyl-CoA (module M00862, complete in this genome):
1) (25S)-3alpha,7alpha,12alpha-Trihydroxy-5beta-cholestan-26-oyl-CoA => (24E)-3alpha,7alpha,12alpha-Trihydroxy-5beta-cholest-24-enoyl-CoA. (25S)-3alpha,7alpha,12alpha-Trihydroxy-5beta-cholestan-26-oyl-CoA + Acceptor <=> (24E)-3alpha,7alpha,12alpha-Trihydroxy-5beta-cholest-24-enoyl-CoA + Reduced acceptor (R08735, EC 1.17.99.3). Catalysed by 3alpha,7alpha,12alpha-trihydroxy-5beta-cholestanoyl-CoA 24-hydroxylase: ACOX2 (129521839).
2) (24E)-3alpha,7alpha,12alpha-Trihydroxy-5beta-cholest-24-enoyl-CoA => (24R,25R)-3alpha,7alpha,12alpha,24-Tetrahydroxy-5beta-cholestanoyl-CoA. (24R,25R)-3alpha,7alpha,12alpha,24-Tetrahydroxy-5beta-cholestanoyl-CoA <=> (24E)-3alpha,7alpha,12alpha-Trihydroxy-5beta-cholest-24-enoyl-CoA + H2O (R04813, EC 4.2.1.107). Catalysed by (3R)-3-hydroxyacyl-CoA dehydrogenase / 3a,7a,12a-trihydroxy-5b-cholest-24-enoyl-CoA hydratase / enoyl-CoA hydratase 2: HSD17B4 (129494700).
3) (24R,25R)-3alpha,7alpha,12alpha,24-Tetrahydroxy-5beta-cholestanoyl-CoA => 3alpha,7alpha,12alpha-Trihydroxy-5beta-24-oxocholestanoyl-CoA. (24R,25R)-3alpha,7alpha,12alpha,24-Tetrahydroxy-5beta-cholestanoyl-CoA + NAD+ <=> 3alpha,7alpha,12alpha-Trihydroxy-5beta-24-oxocholestanoyl-CoA + NADH + H+ (R04812, EC 1.1.1.-). Catalysed by (3R)-3-hydroxyacyl-CoA dehydrogenase / 3a,7a,12a-trihydroxy-5b-cholest-24-enoyl-CoA hydratase / enoyl-CoA hydratase 2: HSD17B4.
4) 3alpha,7alpha,12alpha-Trihydroxy-5beta-24-oxocholestanoyl-CoA => Choloyl-CoA. Propanoyl-CoA + Choloyl-CoA <=> CoA + 3alpha,7alpha,12alpha-Trihydroxy-5beta-24-oxocholestanoyl-CoA (R03719, EC 2.3.1.176). Catalysed by sterol carrier protein 2: SCP2 (129496768).
5) New starting compound: (25S)-3alpha,7alpha-Dihydroxy-5beta-cholestanoyl-CoA => (24E)-3alpha,7alpha-Dihydroxy-5beta-cholest-24-enoyl-CoA. (25S)-3alpha,7alpha-Dihydroxy-5beta-cholestanoyl-CoA + Acceptor <=> (24E)-3alpha,7alpha-Dihydroxy-5beta-cholest-24-enoyl-CoA + Reduced acceptor (R08740, EC 1.17.99.3). Catalysed by 3alpha,7alpha,12alpha-trihydroxy-5beta-cholestanoyl-CoA 24-hydroxylase: ACOX2.
6) (24E)-3alpha,7alpha-Dihydroxy-5beta-cholest-24-enoyl-CoA => (24R,25R)-3alpha,7alpha,24-Trihydroxy-5beta-cholestanoyl-CoA. (24E)-3alpha,7alpha-Dihydroxy-5beta-cholest-24-enoyl-CoA + H2O <=> (24R,25R)-3alpha,7alpha,24-Trihydroxy-5beta-cholestanoyl-CoA (R04809, EC 4.2.1.107). Catalysed by (3R)-3-hydroxyacyl-CoA dehydrogenase / 3a,7a,12a-trihydroxy-5b-cholest-24-enoyl-CoA hydratase / enoyl-CoA hydratase 2: HSD17B4.
7) (24R,25R)-3alpha,7alpha,24-Trihydroxy-5beta-cholestanoyl-CoA => 3alpha,7alpha-Dihydroxy-5beta-24-oxocholestanoyl-CoA. (24R,25R)-3alpha,7alpha,24-Trihydroxy-5beta-cholestanoyl-CoA + NAD+ <=> 3alpha,7alpha-Dihydroxy-5beta-24-oxocholestanoyl-CoA + NADH + H+ (R04810, EC 1.1.1.-). Catalysed by (3R)-3-hydroxyacyl-CoA dehydrogenase / 3a,7a,12a-trihydroxy-5b-cholest-24-enoyl-CoA hydratase / enoyl-CoA hydratase 2: HSD17B4.
8) 3alpha,7alpha-Dihydroxy-5beta-24-oxocholestanoyl-CoA => Chenodeoxycholoyl-CoA. Propanoyl-CoA + Chenodeoxycholoyl-CoA <=> CoA + 3alpha,7alpha-Dihydroxy-5beta-24-oxocholestanoyl-CoA (R04811, EC 2.3.1.176). Catalysed by sterol carrier protein 2: SCP2.

Conjugated bile acid biosynthesis, cholate => taurocholate/glycocholate (module M00106, complete in this genome):
1) Cholic acid => Choloyl-CoA. ATP + Cholic acid + CoA <=> AMP + Diphosphate + Choloyl-CoA (R02794, EC 6.2.1.7). Catalysed by solute carrier family 27 (fatty acid transporter), member 5: SLC27A5 (129500979).
2) Choloyl-CoA => Taurocholate. Choloyl-CoA + Taurine <=> CoA + Taurocholate (R03720, EC 2.3.1.65). Catalysed by bile acid-CoA:amino acid N-acyltransferase: 129494523, 129494875.
3) From the product of step 1: Choloyl-CoA => Glycocholate. Choloyl-CoA + Glycine <=> CoA + Glycocholate (R03718, EC 2.3.1.65). Catalysed by bile acid-CoA:amino acid N-acyltransferase: 129494523, 129494875.

Bile acid biosynthesis, cholesterol => cholate/chenodeoxycholate (module M00104, partly present):
1) Cholesterol => 7alpha-Hydroxycholesterol. Cholesterol + Oxygen + [Reduced NADPH---hemoprotein reductase] <=> 7alpha-Hydroxycholesterol + [Oxidized NADPH---hemoprotein reductase] + H2O (R01463, EC 1.14.14.23). Catalysed by cholesterol 7alpha-monooxygenase: 129505321.
2) 7alpha-Hydroxycholesterol => 7alpha-Hydroxycholest-4-en-3-one. 7alpha-Hydroxycholesterol + NAD+ <=> 7alpha-Hydroxycholest-4-en-3-one + NADH + H+ (R04263, EC 1.1.1.181). Catalysed by cholest-5-ene-3beta,7alpha-diol 3beta-dehydrogenase: HSD3B7 (129519093).
3) 7alpha-Hydroxycholest-4-en-3-one => 4-Cholesten-7alpha,12alpha-diol-3-one. 7alpha-Hydroxycholest-4-en-3-one + [Reduced NADPH---hemoprotein reductase] + Oxygen <=> 4-Cholesten-7alpha,12alpha-diol-3-one + [Oxidized NADPH---hemoprotein reductase] + H2O (R04826, EC 1.14.14.139). Catalysed by sterol 12-alpha-hydroxylase: 129507154.
4) 4-Cholesten-7alpha,12alpha-diol-3-one => 7alpha,12alpha-Dihydroxy-5beta-cholestan-3-one. 7alpha,12alpha-Dihydroxy-5beta-cholestan-3-one + NADP+ <=> 4-Cholesten-7alpha,12alpha-diol-3-one + NADPH + H+ (R04823, EC 1.3.1.3). Catalysed by 3-oxo-5-beta-steroid 4-dehydrogenase: AKR1D1 (129515710).
5) 7alpha,12alpha-Dihydroxy-5beta-cholestan-3-one => 3alpha,7alpha,12alpha-Trihydroxy-5beta-cholestane. Reaction R04824 or R04825. No gene is listed for this step.
6) 3alpha,7alpha,12alpha-Trihydroxy-5beta-cholestane => 3alpha,7alpha,12alpha,26-Tetrahydroxy-5beta-cholestane. 3alpha,7alpha,12alpha-Trihydroxy-5beta-cholestane + Oxygen + 2 H+ + 2 Reduced adrenal ferredoxin <=> 3alpha,7alpha,12alpha,26-Tetrahydroxy-5beta-cholestane + H2O + 2 Oxidized adrenal ferredoxin (R04807, EC 1.14.15.15). Catalysed by cholestanetriol 26-monooxygenase: 129523037.
7) 3alpha,7alpha,12alpha,26-Tetrahydroxy-5beta-cholestane <=> 3alpha,7alpha,12alpha-Trihydroxy-5beta-cholestan-26-al (R08759, EC 1.14.15.15). Catalysed by cholestanetriol 26-monooxygenase: 129523037.
8) 3alpha,7alpha,12alpha-Trihydroxy-5beta-cholestan-26-al => 3alpha,7alpha,12alpha-Trihydroxy-5beta-cholestanoate. 3alpha,7alpha,12alpha-Trihydroxy-5beta-cholestan-26-al + Oxygen + 2 H+ + 2 Reduced adrenal ferredoxin <=> 3alpha,7alpha,12alpha-Trihydroxy-5beta-cholestanoate + H2O + 2 Oxidized adrenal ferredoxin (R08761, EC 1.14.15.15). Catalysed by cholestanetriol 26-monooxygenase: 129523037.
9) 3alpha,7alpha,12alpha-Trihydroxy-5beta-cholestanoate => (25R)-3alpha,7alpha,12alpha-Trihydroxy-5beta-cholestan-26-oyl-CoA. 3alpha,7alpha,12alpha-Trihydroxy-5beta-cholestanoate + ATP + CoA <=> (25R)-3alpha,7alpha,12alpha-Trihydroxy-5beta-cholestan-26-oyl-CoA + AMP + Diphosphate (R08733, EC 6.2.1.7). Catalysed by solute carrier family 27 (fatty acid transporter), member 5: SLC27A5.
10) (25R)-3alpha,7alpha,12alpha-Trihydroxy-5beta-cholestan-26-oyl-CoA <=> (25S)-3alpha,7alpha,12alpha-Trihydroxy-5beta-cholestan-26-oyl-CoA (R08734, EC 5.1.99.4). Catalysed by alpha-methylacyl-CoA racemase: AMACR (129509480).
11) (25S)-3alpha,7alpha,12alpha-Trihydroxy-5beta-cholestan-26-oyl-CoA => (24E)-3alpha,7alpha,12alpha-Trihydroxy-5beta-cholest-24-enoyl-CoA. Reaction R08735 (ACOX2), as in step 1 of module M00862.
12) (24E)-3alpha,7alpha,12alpha-Trihydroxy-5beta-cholest-24-enoyl-CoA => (24R,25R)-3alpha,7alpha,12alpha,24-Tetrahydroxy-5beta-cholestanoyl-CoA. Reaction R04813 (HSD17B4), as in step 2 of module M00862.
13) (24R,25R)-3alpha,7alpha,12alpha,24-Tetrahydroxy-5beta-cholestanoyl-CoA => 3alpha,7alpha,12alpha-Trihydroxy-5beta-24-oxocholestanoyl-CoA. Reaction R04812 (HSD17B4), as in step 3 of module M00862.
14) 3alpha,7alpha,12alpha-Trihydroxy-5beta-24-oxocholestanoyl-CoA => Choloyl-CoA. Reaction R03719 (SCP2), as in step 4 of module M00862.
15) Choloyl-CoA => Cholic acid. Choloyl-CoA + H2O <=> Cholic acid + CoA (R07296, EC 3.1.2.27). Catalysed by bile acid-CoA:amino acid N-acyltransferase: 129494523, 129494875; acyl-CoA thioesterase 8: ACOT8 (129495739).
16) From the product of step 2: 7alpha-Hydroxycholest-4-en-3-one => 7alpha-Hydroxy-5beta-cholestan-3-one. 7alpha-Hydroxy-5beta-cholestan-3-one + NADP+ <=> 7alpha-Hydroxycholest-4-en-3-one + NADPH + H+ (R04817, EC 1.3.1.3). Catalysed by 3-oxo-5-beta-steroid 4-dehydrogenase: AKR1D1.
17) 7alpha-Hydroxy-5beta-cholestan-3-one => 3alpha,7alpha-Dihydroxy-5beta-cholestane. Reaction R04818 or R04819. No gene is listed for this step.
18) 3alpha,7alpha-Dihydroxy-5beta-cholestane => 3alpha,7alpha,26-Trihydroxy-5beta-cholestane. 3alpha,7alpha-Dihydroxy-5beta-cholestane + Oxygen + 2 H+ + 2 Reduced adrenal ferredoxin <=> 3alpha,7alpha,26-Trihydroxy-5beta-cholestane + H2O + 2 Oxidized adrenal ferredoxin (R04806, EC 1.14.15.15). Catalysed by cholestanetriol 26-monooxygenase: 129523037.
19) 3alpha,7alpha,26-Trihydroxy-5beta-cholestane <=> 3alpha,7alpha-Dihydroxy-5beta-cholestan-26-al (R08758, EC 1.14.15.15). Catalysed by cholestanetriol 26-monooxygenase: 129523037.
20) 3alpha,7alpha-Dihydroxy-5beta-cholestan-26-al => 3alpha,7alpha-Dihydroxy-5beta-cholestanate. 3alpha,7alpha-Dihydroxy-5beta-cholestan-26-al + Oxygen + 2 H+ + 2 Reduced adrenal ferredoxin <=> 3alpha,7alpha-Dihydroxy-5beta-cholestanate + H2O + 2 Oxidized adrenal ferredoxin (R08760, EC 1.14.15.15). Catalysed by cholestanetriol 26-monooxygenase: 129523037.
21) 3alpha,7alpha-Dihydroxy-5beta-cholestanate => (25R)-3alpha,7alpha-Dihydroxy-5beta-cholestanoyl-CoA. 3alpha,7alpha-Dihydroxy-5beta-cholestanate + ATP + CoA <=> (25R)-3alpha,7alpha-Dihydroxy-5beta-cholestanoyl-CoA + AMP + Diphosphate (R08738, EC 6.2.1.7). Catalysed by solute carrier family 27 (fatty acid transporter), member 5: SLC27A5.
22) (25R)-3alpha,7alpha-Dihydroxy-5beta-cholestanoyl-CoA <=> (25S)-3alpha,7alpha-Dihydroxy-5beta-cholestanoyl-CoA (R08739, EC 5.1.99.4). Catalysed by alpha-methylacyl-CoA racemase: AMACR.
23) (25S)-3alpha,7alpha-Dihydroxy-5beta-cholestanoyl-CoA => (24E)-3alpha,7alpha-Dihydroxy-5beta-cholest-24-enoyl-CoA. Reaction R08740 (ACOX2), as in step 5 of module M00862.
24) (24E)-3alpha,7alpha-Dihydroxy-5beta-cholest-24-enoyl-CoA => (24R,25R)-3alpha,7alpha,24-Trihydroxy-5beta-cholestanoyl-CoA. Reaction R04809 (HSD17B4), as in step 6 of module M00862.
25) (24R,25R)-3alpha,7alpha,24-Trihydroxy-5beta-cholestanoyl-CoA => 3alpha,7alpha-Dihydroxy-5beta-24-oxocholestanoyl-CoA. Reaction R04810 (HSD17B4), as in step 7 of module M00862.
26) 3alpha,7alpha-Dihydroxy-5beta-24-oxocholestanoyl-CoA => Chenodeoxycholoyl-CoA. Reaction R04811 (SCP2), as in step 8 of module M00862.
27) Chenodeoxycholoyl-CoA => Chenodeoxycholate. Chenodeoxycholate + CoA <=> Chenodeoxycholoyl-CoA + H2O (R03974, EC 3.1.2.27). Catalysed by bile acid-CoA:amino acid N-acyltransferase: 129494523, 129494875; acyl-CoA thioesterase 8: ACOT8.

Further reactions:
Cholesterol => Cerebrosterol. Cholesterol + [Reduced NADPH---hemoprotein reductase] + Oxygen <=> Cerebrosterol + [Oxidized NADPH---hemoprotein reductase] + H2O (R07207, EC 1.14.14.25). Catalysed by cholesterol 24-hydroxylase: 129496138.
Cerebrosterol => (24S)-Cholest-5-ene-3beta,7alpha,24-triol. Cerebrosterol + [Reduced NADPH---hemoprotein reductase] + Oxygen <=> (24S)-Cholest-5-ene-3beta,7alpha,24-triol + [Oxidized NADPH---hemoprotein reductase] + H2O (R07208, EC 1.14.14.26). Catalysed by 24-hydroxycholesterol 7alpha-hydroxylase: 129512503.
(24S)-Cholest-5-ene-3beta,7alpha,24-triol => 7alpha,24-Dihydroxy-4-cholesten-3-one. (24S)-Cholest-5-ene-3beta,7alpha,24-triol + NAD+ <=> 7alpha,24-Dihydroxy-4-cholesten-3-one + NADH + H+ (R08721, EC 1.1.1.181). Catalysed by cholest-5-ene-3beta,7alpha-diol 3beta-dehydrogenase: HSD3B7.
Cholesterol => 25-Hydroxycholesterol. Cholesterol + Reduced acceptor + Oxygen <=> 25-Hydroxycholesterol + Acceptor + H2O (R07218, EC 1.14.99.38). Catalysed by cholesterol 25-hydroxylase: CH25H (129508230).
25-Hydroxycholesterol => Cholest-5-ene-3beta,7alpha,25-triol. 25-Hydroxycholesterol + [Reduced NADPH---hemoprotein reductase] + Oxygen <=> Cholest-5-ene-3beta,7alpha,25-triol + [Oxidized NADPH---hemoprotein reductase] + H2O (R07209, EC 1.14.14.29). Catalysed by 25/26-hydroxycholesterol 7alpha-hydroxylase: 129505294.
Cholest-5-ene-3beta,7alpha,25-triol => 7alpha,25-Dihydroxy-4-cholesten-3-one. Cholest-5-ene-3beta,7alpha,25-triol + NAD+ <=> 7alpha,25-Dihydroxy-4-cholesten-3-one + NADH + H+ (R08723, EC 1.1.1.181). Catalysed by cholest-5-ene-3beta,7alpha-diol 3beta-dehydrogenase: HSD3B7.
Cholesterol => Cholest-5-ene-3beta,26-diol. Cholesterol + Oxygen + 2 H+ + 2 Reduced adrenal ferredoxin <=> Cholest-5-ene-3beta,26-diol + H2O + 2 Oxidized adrenal ferredoxin (R08505, EC 1.14.15.15). Catalysed by cholestanetriol 26-monooxygenase: 129523037.
Cholest-5-ene-3beta,26-diol => 7alpha,27-Dihydroxycholesterol. Cholest-5-ene-3beta,26-diol + [Reduced NADPH---hemoprotein reductase] + Oxygen <=> 7alpha,27-Dihydroxycholesterol + [Oxidized NADPH---hemoprotein reductase] + H2O (R07372, EC 1.14.14.23, 1.14.14.29). Catalysed by cholesterol 7alpha-monooxygenase: 129505321; 25/26-hydroxycholesterol 7alpha-hydroxylase: 129505294.
7alpha,27-Dihydroxycholesterol => 7alpha,26-Dihydroxy-4-cholesten-3-one. 7alpha,27-Dihydroxycholesterol + NAD+ <=> 7alpha,26-Dihydroxy-4-cholesten-3-one + NADH + H+ (R08724, EC 1.1.1.181). Catalysed by cholest-5-ene-3beta,7alpha-diol 3beta-dehydrogenase: HSD3B7.
3beta-Hydroxy-5-cholestenoate => 3beta,7alpha-Dihydroxy-5-cholestenoate. 3beta-Hydroxy-5-cholestenoate + Oxygen + NADPH + H+ <=> 3beta,7alpha-Dihydroxy-5-cholestenoate + NADP+ + H2O (R08727, EC 1.14.14.29). Catalysed by 25/26-hydroxycholesterol 7alpha-hydroxylase: 129505294.
3beta,7alpha-Dihydroxy-5-cholestenoate => 7alpha-Hydroxy-3-oxo-4-cholestenoate. 3beta,7alpha-Dihydroxy-5-cholestenoate + NAD+ <=> 7alpha-Hydroxy-3-oxo-4-cholestenoate + NADH + H+ (R08728, EC 1.1.1.181). Catalysed by cholest-5-ene-3beta,7alpha-diol 3beta-dehydrogenase: HSD3B7.
3alpha,7alpha-Dihydroxy-5beta-cholestane => 3alpha,7alpha,12alpha-Trihydroxy-5beta-cholestane. 3alpha,7alpha-Dihydroxy-5beta-cholestane + [Reduced NADPH---hemoprotein reductase] + Oxygen <=> 3alpha,7alpha,12alpha-Trihydroxy-5beta-cholestane + [Oxidized NADPH---hemoprotein reductase] + H2O (R07204, EC 1.14.14.139). Catalysed by sterol 12-alpha-hydroxylase: 129507154.
Glycine + Chenodeoxycholoyl-CoA => Glycochenodeoxycholate. Chenodeoxycholoyl-CoA + Glycine <=> Glycochenodeoxycholate + CoA (R08744, EC 2.3.1.65). Catalysed by bile acid-CoA:amino acid N-acyltransferase: 129494523, 129494875.
Chenodeoxycholate => Chenodeoxycholoyl-CoA. Chenodeoxycholoyl-CoA + AMP + Diphosphate <=> Chenodeoxycholate + CoA + ATP (R08743, EC 6.2.1.7). Catalysed by solute carrier family 27 (fatty acid transporter), member 5: SLC27A5.
Taurine + Chenodeoxycholoyl-CoA => Taurochenodeoxycholate. Chenodeoxycholoyl-CoA + Taurine <=> Taurochenodeoxycholate + CoA (R08745, EC 2.3.1.65). Catalysed by bile acid-CoA:amino acid N-acyltransferase: 129494523, 129494875.

Compounds on the reference map, across all species:
Glycine; Cholesterol; Taurine; Cholic acid; 3alpha,7alpha,12alpha-Trihydroxy-5beta-cholestan-26-al; Choloyl-CoA; Glycocholate; Chenodeoxycholate; 7alpha-Hydroxycholesterol; 3alpha,7alpha-Dihydroxy-5beta-cholestanate; 3alpha,7alpha,12alpha-Trihydroxy-5beta-cholestanoate; Taurocholate; Chenodeoxycholoyl-CoA; 3alpha,7alpha,26-Trihydroxy-5beta-cholestane; 3alpha,7alpha-Dihydroxy-5beta-cholestan-26-al; 3alpha,7alpha,12alpha,26-Tetrahydroxy-5beta-cholestane; (24E)-3alpha,7alpha-Dihydroxy-5beta-cholest-24-enoyl-CoA; (24R,25R)-3alpha,7alpha,24-Trihydroxy-5beta-cholestanoyl-CoA; 3alpha,7alpha-Dihydroxy-5beta-24-oxocholestanoyl-CoA; 7alpha-Hydroxy-5beta-cholestan-3-one; 3alpha,7alpha-Dihydroxy-5beta-cholestane; 7alpha,12alpha-Dihydroxy-5beta-cholestan-3-one; 3alpha,7alpha,12alpha-Trihydroxy-5beta-cholestane; 7alpha-Hydroxycholest-4-en-3-one; (24E)-3alpha,7alpha,12alpha-Trihydroxy-5beta-cholest-24-enoyl-CoA; Taurochenodeoxycholate; Glycochenodeoxycholate; 3alpha,7alpha,12alpha-Trihydroxy-5beta-24-oxocholestanoyl-CoA; 5beta-Cyprinolsulfate; 7alpha,27-Dihydroxycholesterol; Cerebrosterol; (24S)-Cholest-5-ene-3beta,7alpha,24-triol; 25-Hydroxycholesterol; Cholest-5-ene-3beta,7alpha,25-triol; Cholest-5-ene-3beta,26-diol; (25R)-3alpha,7alpha,12alpha-Trihydroxy-5beta-cholestan-26-oyl-CoA; (24R,25R)-3alpha,7alpha,12alpha,24-Tetrahydroxy-5beta-cholestanoyl-CoA; 7alpha,24-Dihydroxy-4-cholesten-3-one; 7alpha,25-Dihydroxy-4-cholesten-3-one; 3beta-Hydroxy-5-cholestenoate; 3beta,7alpha-Dihydroxy-5-cholestenoate; 7alpha,26-Dihydroxy-4-cholesten-3-one; 7alpha-Hydroxy-3-oxo-4-cholestenoate; 4-Cholesten-7alpha,12alpha-diol-3-one; (25S)-3alpha,7alpha,12alpha-Trihydroxy-5beta-cholestan-26-oyl-CoA; (25R)-3alpha,7alpha-Dihydroxy-5beta-cholestanoyl-CoA; (25S)-3alpha,7alpha-Dihydroxy-5beta-cholestanoyl-CoA

Modules complete in this genome:
Conjugated bile acid biosynthesis, cholate => taurocholate/glycocholate (M00106)
beta-Oxidation, peroxisome, tri/dihydroxycholestanoyl-CoA => choloyl/chenodeoxycholoyl-CoA (M00862)

Related pathways:
Steroid biosynthesis
